Pathway: Nucleocytoplasmic transport - Scomber japonicus (chub mackerel)
KEGG pathway sjo03013
Organism: Scomber japonicus (chub mackerel) (Eukaryotes > Animals > Fishes > other Teleostei)
Projected from a reference pathway through KEGG orthologs, so not all of it need apply to this organism.
Class: Genetic Information Processing > Translation

[Genes]
* 128374680: elongation factor 1-alpha [K03231]
* senp2 (128375229): sentrin-specific protease 2 isoform X1 [K03345; EC 3.4.22.68]
* nmd3 (128360895): 60S ribosomal export protein NMD3 [K07562]
* ran (128362999): GTP-binding nuclear protein Ran [K07936]
* tprb (128362020): nucleoprotein TPR [K09291]
* 128368890: nucleoprotein TPR [K09291]
* 128379046: SUMO-conjugating enzyme UBC9-like [K10577]
* ube2ib (128381704): SUMO-conjugating enzyme UBC9-A [K10577]
* sumo1 (128354533): small ubiquitin-related modifier 1 [K12160]
* sumo3b (128368035): small ubiquitin-related modifier 3 [K12160]
* sumo2a (128373090): small ubiquitin like modifier 2a [K12160]
* sumo3a (128375358): small ubiquitin-related modifier 3-like [K12160]
* 128379059: small ubiquitin-related modifier 2-like [K12160]
* ranbp2 (128368430): RANBP2-like and GRIP domain-containing protein 8 [K12172; EC 2.3.2.-]
* ddx39b (128374307): DEAD (Asp-Glu-Ala-Asp) box polypeptide 39B [K12812; EC 5.6.2.7]
* acin1a (128369255): apoptotic chromatin condensation inducer in the nucleus [K12875]
* acin1b (128384015): apoptotic chromatin condensation inducer 1b [K12875]
* rbm8a (128366554): RNA-binding protein 8A isoform X1 [K12876]
* magoh (128361668): protein mago nashi homolog [K12877]
* thoc1 (128368940): THO complex subunit 1 [K12878]
* thoc2 (128371937): THO complex subunit 2 isoform X1 [K12879]
* thoc3 (128363220): THO complex subunit 3 [K12880]
* 128371606: THO complex subunit 4-like [K12881]
* alyref (128378865): THO complex subunit 4 isoform X1 [K12881]
* ncbp1 (128362956): nuclear cap-binding protein subunit 1 [K12882]
* ncbp2 (128361578): nuclear cap-binding protein subunit 2 [K12883]
* eif4a3 (128378946): eukaryotic initiation factor 4A-III [K13025; EC 5.6.2.7]
* pnn (128375464): pinin [K13114]
* snupn (128358703): snurportin-1 [K13151]
* srrm1 (128375092): serine\/arginine repetitive matrix protein 1 isoform X1 [K13171]
* thoc5 (128364572): THO complex subunit 5 homolog [K13174]
* thoc6 (128378400): THO complex subunit 6 homolog [K13175]
* thoc7 (128355022): THO complex subunit 7 homolog [K13176]
* sec13 (128356229): protein SEC13 homolog [K14004]
* nxf1a (128363104): nuclear RNA export factor [K14284]
* nxt2 (128363032): NTF2-related export protein 1/2 [K14285]
* xpot (128353150): exportin-T [K14288]
* 128372483: exportin-5 [K14289]
* xpo1b (128372488): exportin-1 [K14290]
* xpo1a (128374872): exportin-1 [K14290]
* phax (128385289): phosphorylated adapter RNA export protein [K14291]
* kpnb1 (128379428): importin subunit beta-1 [K14293]
* pym1 (128357401): partner of Y14 and mago [K14294]
* nup50 (128385139): nuclear pore complex protein Nup50 [K14295]
* nup153 (128373656): nuclear pore complex protein Nup153 [K14296]
* nup98 (128371071): nuclear pore complex protein Nup98-Nup96 [K14297]
* rae1 (128355043): mRNA export factor [K14298]
* seh1l (128365757): nucleoporin SEH1 [K14299]
* nup133 (128371528): nuclear pore complex protein Nup133 [K14300]
* nup107 (128385121): nuclear pore complex protein Nup107 [K14301]
* nup37 (128353373): nuclear pore complex protein Nup37 [K14302]
* nup160 (128358561): nuclear pore complex protein Nup160 [K14303]
* nup85 (128378748): nuclear pore complex protein Nup85 [K14304]
* nup43 (128377110): nuclear pore complex protein Nup43 [K14305]
* nup62l (128367882): nuclear pore complex protein Nup62 [K14306]
* nup58 (128382300): nucleoporin p58/p45 [K14307]
* nup54 (128380364): nuclear pore complex protein Nup54 [K14308]
* nup93 (128358480): nuclear pore complex protein Nup93 [K14309]
* nup205 (128359017): nuclear pore complex protein Nup205 [K14310]
* nup188 (128380527): nuclear pore complex protein Nup188 [K14311]
* nup155 (128380043): nuclear pore complex protein Nup155 [K14312]
* nup35 (128368017): nuclear pore complex protein Nup53 [K14313]
* nup210 (128357620): nuclear pore complex protein Nup210 [K14314]
* ndc1 (128368897): nucleoporin NDC1 [K14315]
* 128371766: nuclear pore complex protein Nup121 [K14316]
* nup214 (128380465): nuclear pore complex protein Nup214 [K14317]
* nup88 (128360519): nuclear pore complex protein Nup88 [K14318]
* rangap1a (128379076): Ran GTPase-activating protein 1 [K14319]
* rangap1b (128381344): Ran GTPase-activating protein 1 [K14319]
* aaas (128357429): aladin [K14320]
* nup42 (128374232): nucleoporin-like protein 2 [K14321]
* casc3 (128378395): protein CASC3 [K14323]
* sap18 (128354076): histone deacetylase complex subunit SAP18 [K14324]
* 128378681: RNA-binding protein with serine-rich domain 1-like [K14325]
* 128361558: regulator of nonsense transcripts 1-like isoform X1 [K14326; EC 5.6.2.5, 5.6.2.3]
* 128368952: regulator of nonsense transcripts 1 [K14326; EC 5.6.2.5, 5.6.2.3]
* upf2 (128353123): regulator of nonsense transcripts 2 [K14327]
* upf3b (128362880): regulator of nonsense transcripts 3 [K14328]
* upf3a (128367887): regulator of nonsense transcripts 3 [K14328]
* kpna5 (128366690): importin subunit alpha-6/7 [K15042]
* kpna6 (128373989): importin subunit alpha-6/7 [K15042]
* kpna7 (128368556): importin subunit alpha-1/8 [K15043]
* 128372890: importin subunit alpha-1/8 [K15043]
* kpna2 (128378289): importin subunit alpha-1/8 [K15043]
* tnpo3 (128385120): transportin-3 [K15436]
* cse1l (128355119): exportin-2 (importin alpha re-exporter) [K18423]
* xpo7 (128380117): exportin-7 [K18460]
* ddx19b (128355716): ATP-dependent RNA helicase DDX19B isoform X1 [K18655; EC 5.6.2.7]
* ddx19a (128357135): ATP-dependent RNA helicase DDX19A isoform X1 [K18655; EC 5.6.2.7]
* gle1 (128365494): nucleoporin GLE1 [K18723]
* tnpo2b (128368474): transportin-2 [K18727]
* tnpo1 (128380048): transportin-1 [K18752]
* ipo8 (128385298): importin-8 [K18755]
* ipo4 (128382528): importin-4 [K20221]
* ipo5 (128354335): importin-5 [K20222]
* ipo7 (128357046): importin-7 [K20223]
* ipo9 (128355917): importin-9 [K20224]
* tmem33 (128362491): transmembrane protein 33 [K20724]
* kpna4 (128360894): importin subunit alpha-4/3 [K23583]
* kpna3 (128367606): importin subunit alpha-4/3 [K23583]
* kpna1 (128382405): importin subunit alpha-5 [K23940]
* ahctf1 (128362910): protein ELYS [K25129]
* ipo11 (128364734): importin-11 [K25201]
* xpo4 (128368140): exportin-4 [K25203]
* xpo6 (128378730): exportin-6 [K25204]
